Pyrimidine metabolism - Caproiciproducens sp. NJN-50
KEGG pathway capr00240
Organism: Caproiciproducens sp. NJN-50 (Prokaryotes > Bacteria > Clostridia > Caproiciproducens)
Genes are placed on KEGG's reference pathway by orthology. The organism may not use every step.
Only part of this genome's gene assignments is listed here.
Class: Metabolism > Nucleotide metabolism

De novo pyrimidine biosynthesis, glutamine (+ PRPP) => UMP (module M00051, partly present):
1. L-Glutamine => Carbamoyl phosphate. 2 ATP + L-Glutamine + HCO3- + H2O <=> 2 ADP + Orthophosphate + L-Glutamate + Carbamoyl phosphate (R00575, EC 6.3.5.5). Catalysed by carbamoyl-phosphate synthase large subunit: carB (EQM14_07955); carbamoyl-phosphate synthase small subunit: EQM14_07960.
2. Carbamoyl phosphate => N-Carbamoyl-L-aspartate. Carbamoyl phosphate + L-Aspartate <=> Orthophosphate + N-Carbamoyl-L-aspartate (R01397, EC 2.1.3.2). Catalysed by aspartate carbamoyltransferase catalytic subunit: pyrB (EQM14_11740).
3. N-Carbamoyl-L-aspartate <=> (S)-Dihydroorotate. (S)-Dihydroorotate + H2O <=> N-Carbamoyl-L-aspartate (R01993, EC 3.5.2.3). Catalysed by dihydroorotase: EQM14_14165.
4. (S)-Dihydroorotate <=> Orotate. (S)-Dihydroorotate + NAD+ <=> Orotate + H+ + NADH (R01869, EC 1.3.1.14). Catalysed by dihydroorotate dehydrogenase electron transfer subunit: EQM14_14155; dihydroorotate dehydrogenase (NAD+) catalytic subunit: EQM14_14150.
5. Orotate + 5-Phospho-alpha-D-ribose 1-diphosphate <=> Orotidine 5'-phosphate. Orotidine 5'-phosphate + Diphosphate <=> Orotate + 5-Phospho-alpha-D-ribose 1-diphosphate (R01870, EC 2.4.2.10). Catalysed by orotate phosphoribosyltransferase: EQM14_08085.
6. Orotidine 5'-phosphate => UMP. Orotidine 5'-phosphate <=> UMP + CO2 (R00965, EC 4.1.1.23). Catalysed by orotidine-5'-phosphate decarboxylase: pyrF (EQM14_14160).

Pyrimidine ribonucleotide biosynthesis, UMP => UDP/UTP,CDP/CTP (module M00052, partly present):
1. UMP <=> UDP. ATP + UMP <=> ADP + UDP (R00158, EC 2.7.4.22). Catalysed by uridylate kinase: EQM14_08170.
2. UDP <=> UTP. Reaction R00156.
3. UTP => CTP. ATP + UTP + Ammonia <=> ADP + Orthophosphate + CTP (R00571, EC 6.3.4.2). Catalysed by CTP synthase: EQM14_08525. Alternatively: ATP + UTP + L-Glutamine + H2O <=> ADP + Orthophosphate + CTP + L-Glutamate (R00573, EC 6.3.4.2). Catalysed by CTP synthase: EQM14_08525.
4. CTP <=> CDP. Reaction R00570.

Pyrimidine deoxyribonucleotide biosynthesis, UDP => dTTP (module M00938, partly present):
1. UDP => dUDP. Reaction R02018.
2. dUDP <=> dUTP. Reaction R02331.
3. dUTP => dUMP. dUTP + H2O <=> dUMP + Diphosphate (R02100, EC 3.6.1.23). Catalysed by dUTP diphosphatase: EQM14_00560.
4. dUMP => dTMP. 5,10-Methylenetetrahydrofolate + dUMP + NADPH + H+ <=> Tetrahydrofolate + dTMP + NADP+ (R06613, EC 2.1.1.148). Catalysed by thymidylate synthase (FAD): EQM14_07130.
5. dTMP => dTDP. ATP + dTMP <=> ADP + dTDP (R02094, EC 2.7.4.9). Catalysed by dTMP kinase: EQM14_07135.
6. dTDP <=> dTTP. Reaction R02093.

Further reactions:
  Uracil => UMP. UMP + Diphosphate <=> Uracil + 5-Phospho-alpha-D-ribose 1-diphosphate (R00966, EC 2.4.2.9). Catalysed by uracil phosphoribosyltransferase: EQM14_08500.
  Uridine => UMP. ATP + Uridine <=> ADP + UMP (R00964, EC 2.7.1.48). Catalysed by uridine kinase: EQM14_09570.
  Uracil <=> Pseudouridine 5'-phosphate. Uracil + D-Ribose 5-phosphate <=> Pseudouridine 5'-phosphate + H2O (R01055, EC 4.2.1.70). Catalysed by pseudouridylate synthase: EQM14_12395.
  Uridine => UMP. UTP + Uridine <=> UDP + UMP (R00967). Catalysed by uridine kinase: EQM14_09570.
  Uridine => UMP. GTP + Uridine <=> GDP + UMP (R00968, EC 2.7.1.48). Catalysed by uridine kinase: EQM14_09570.
  Uridine => UMP. ITP + Uridine <=> IDP + UMP (R00970). Catalysed by uridine kinase: EQM14_09570.
  Uridine <=> Uracil. Uridine + Orthophosphate <=> Uracil + alpha-D-Ribose 1-phosphate (R01876, EC 2.4.2.2). Catalysed by pyrimidine-nucleoside phosphorylase: EQM14_12460.
  Uridine => UMP. dGTP + Uridine <=> dGDP + UMP (R01880). Catalysed by uridine kinase: EQM14_09570.
  Uridine => UMP. dTTP + Uridine <=> dTDP + UMP (R02097). Catalysed by uridine kinase: EQM14_09570.
  Uridine => UMP. dCTP + Uridine <=> dCDP + UMP (R02327). Catalysed by uridine kinase: EQM14_09570.
  Uridine => UMP. dUTP + Uridine <=> dUDP + UMP (R02332). Catalysed by uridine kinase: EQM14_09570.
  dUMP => dUDP. ATP + dUMP <=> ADP + dUDP (R02098, EC 2.7.4.9). Catalysed by dTMP kinase: EQM14_07135.
  dUMP => Deoxyuridine. dUMP + H2O <=> Deoxyuridine + Orthophosphate (R02102, EC 3.1.3.89). Catalysed by 5'-deoxynucleotidase: EQM14_15220.
  Deoxyuridine <=> Uracil. Deoxyuridine + Orthophosphate <=> Uracil + 2-Deoxy-D-ribose 1-phosphate (R02484, EC 2.4.2.2). Catalysed by pyrimidine-nucleoside phosphorylase: EQM14_12460.
  dTMP => Thymidine. dTMP + H2O <=> Thymidine + Orthophosphate (R01569, EC 3.1.3.89). Catalysed by 5'-deoxynucleotidase: EQM14_15220.
  Thymidine <=> Thymine + 2-Deoxy-D-ribose 1-phosphate. Thymidine + Orthophosphate <=> Thymine + 2-Deoxy-D-ribose 1-phosphate (R01570, EC 2.4.2.2). Catalysed by pyrimidine-nucleoside phosphorylase: EQM14_12460.
  dTTP => dTMP. dTTP + H2O <=> dTMP + Diphosphate (R11323, EC 3.6.1.9). Catalysed by nucleoside triphosphate diphosphatase: EQM14_09555.
  UTP => UMP. UTP + H2O <=> UMP + Diphosphate (R00662, EC 3.6.1.9). Catalysed by nucleoside triphosphate diphosphatase: EQM14_09555.
  UTP => dUTP. UTP + Formate <=> dUTP + CO2 + H2O (R11635, EC 1.1.98.6). Catalysed by ribonucleoside-triphosphate reductase (formate): EQM14_12945, EQM14_15280.
  CTP => CMP. CTP + H2O <=> CMP + Diphosphate (R00515, EC 3.6.1.9). Catalysed by nucleoside triphosphate diphosphatase: EQM14_09555.
  Cytosine <=> Cytidine. Cytidine + Orthophosphate <=> Cytosine + alpha-D-Ribose 1-phosphate (R02296, EC 2.4.2.2). Catalysed by pyrimidine-nucleoside phosphorylase: EQM14_12460.
  Cytidine => CMP. ATP + Cytidine <=> ADP + CMP (R00513, EC 2.7.1.48). Catalysed by uridine kinase: EQM14_09570.
  Cytidine => CMP. UTP + Cytidine <=> UDP + CMP (R00516). Catalysed by uridine kinase: EQM14_09570.
  CMP <=> CDP. ATP + CMP <=> ADP + CDP (R00512, EC 2.7.4.25). Catalysed by CMP/dCMP kinase: EQM14_07645.
  dCMP => dUMP. dCMP + H2O <=> dUMP + Ammonia (R01663, EC 3.5.4.12). Catalysed by dCMP deaminase: EQM14_05115.
  dCMP => Deoxycytidine. dCMP + H2O <=> Deoxycytidine + Orthophosphate (R01664, EC 3.1.3.89). Catalysed by 5'-deoxynucleotidase: EQM14_15220.
  dCMP <=> dCDP. ATP + dCMP <=> ADP + dCDP (R01665, EC 2.7.4.25). Catalysed by CMP/dCMP kinase: EQM14_07645.
  Deoxycytidine => Deoxyuridine. Deoxycytidine + H2O <=> Deoxyuridine + Ammonia (R02485, EC 3.5.4.5). Catalysed by cytidine deaminase: EQM14_12455.
  dCTP => dUTP. dCTP + H2O <=> dUTP + Ammonia (R02325, EC 3.5.4.13). Catalysed by dCTP deaminase: EQM14_12955.
  Cytidine => CMP. GTP + Cytidine <=> GDP + CMP (R00517, EC 2.7.1.48). Catalysed by uridine kinase: EQM14_09570.
  Cytidine => CMP. dATP + Cytidine <=> dADP + CMP (R01548). Catalysed by uridine kinase: EQM14_09570.
  Cytidine => Uridine. Cytidine + H2O <=> Uridine + Ammonia (R01878, EC 3.5.4.5). Catalysed by cytidine deaminase: EQM14_12455.
  Cytidine => CMP. dGTP + Cytidine <=> dGDP + CMP (R02091). Catalysed by uridine kinase: EQM14_09570.
  Cytidine => CMP. dCTP + Cytidine <=> dCDP + CMP (R02371). Catalysed by uridine kinase: EQM14_09570.
  Cytidine => CMP. dUTP + Cytidine <=> dUDP + CMP (R02372). Catalysed by uridine kinase: EQM14_09570.
  CTP => dCTP. CTP + Formate <=> dCTP + CO2 + H2O (R11636, EC 1.1.98.6). Catalysed by ribonucleoside-triphosphate reductase (formate): EQM14_12945, EQM14_15280.
  P1,P4-Bis(5'-uridyl) tetraphosphate => UTP. P1,P4-Bis(5'-uridyl) tetraphosphate + H2O <=> UTP + UMP (R00969, EC 3.6.1.17). Catalysed by bis(5'-nucleosidyl)-tetraphosphatase: EQM14_14620.
  Pseudouridine => Pseudouridine 5'-phosphate. ATP + Pseudouridine <=> ADP + Pseudouridine 5'-phosphate (R03315, EC 2.7.1.83). Catalysed by pseudouridine kinase: EQM14_12400.
  2',3'-Cyclic UMP => 3'-UMP. 2',3'-Cyclic UMP + H2O <=> 3'-UMP (R03538, EC 3.1.4.16). Catalysed by 2',3'-cyclic-nucleotide 2'-phosphodiesterase: EQM14_05240.
  2',3'-Cyclic CMP => 3'-CMP. 2',3'-Cyclic CMP + H2O <=> 3'-CMP (R03929, EC 3.1.4.16). Catalysed by 2',3'-cyclic-nucleotide 2'-phosphodiesterase: EQM14_05240.
